Organism: Thermococcus cleftensis. Proteins placed by automatic annotation (unreviewed entries).

Sub-pathway: S-methyl-5-thio-alpha-D-ribose 1-phosphate from S-methyl-5'-thioadenosine (phosphorylase route)
Step 1 of 1: S-methyl-5'-thioadenosine phosphorylase (EC 2.4.2.28). Genes: mtnP (CL1_1047, I3ZU66)
  S-methyl-5'-thioadenosine + phosphate = 5-(methylsulfanyl)-alpha-D-ribose 1-phosphate + adenine [RHEA:11852]

Pathway: L-methionine biosynthesis via salvage pathway (amino-acid biosynthesis) in Thermococcus cleftensis.
